External stimuli response > light > red/far red light > phytochrome-mediated agravitropism
Durio zibethinus, MapMan bin assignment (PLAZA 5.0)

Identifier: 26.1.1.8
Parent bin: External stimuli response > light > red/far red light
Child terms with annotated genes: External stimuli response > light > red/far red light > phytochrome-mediated agravitropism > regulator (GIL1) (2)

External stimuli response > light > red/far red light > phytochrome-mediated agravitropism > regulator (GIL1) (2):
Duzib168G1912, Duzib170G0858
